# Pyrimidine metabolism - Leptospira noguchii
KEGG pathway lno00240
Organism: Leptospira noguchii (Prokaryotes > Bacteria > Spirochaetota > Leptospira)
The steps and any description are KEGG's general ones. This genome's genes are matched to them by orthology.
Class: Metabolism > Nucleotide metabolism

[Pyrimidine ribonucleotide biosynthesis, UMP => UDP/UTP,CDP/CTP (module M00052, complete in this genome)]
1. UMP <=> UDP. ATP + UMP <=> ADP + UDP (R00158, EC 2.7.4.22). Catalysed by uridylate kinase: pyrH (MAL08_04875).
2. UDP <=> UTP. ATP + UDP <=> ADP + UTP (R00156, EC 2.7.4.6). Catalysed by nucleoside-diphosphate kinase: MAL08_16890.
3. UTP => CTP. ATP + UTP + Ammonia <=> ADP + Orthophosphate + CTP (R00571, EC 6.3.4.2). Catalysed by CTP synthase: MAL08_10350. Alternatively: ATP + UTP + L-Glutamine + H2O <=> ADP + Orthophosphate + CTP + L-Glutamate (R00573, EC 6.3.4.2). Catalysed by CTP synthase: MAL08_10350.
4. CTP <=> CDP. ATP + CDP <=> ADP + CTP (R00570, EC 2.7.4.6). Catalysed by nucleoside-diphosphate kinase: MAL08_16890.

[De novo pyrimidine biosynthesis, glutamine (+ PRPP) => UMP (module M00051, partly present)]
1. L-Glutamine => Carbamoyl phosphate. 2 ATP + L-Glutamine + HCO3- + H2O <=> 2 ADP + Orthophosphate + L-Glutamate + Carbamoyl phosphate (R00575, EC 6.3.5.5). Catalysed by carbamoyl-phosphate synthase large subunit: carB (MAL08_14585); carbamoyl-phosphate synthase small subunit: carA (MAL08_06050).
2. Carbamoyl phosphate => N-Carbamoyl-L-aspartate. Carbamoyl phosphate + L-Aspartate <=> Orthophosphate + N-Carbamoyl-L-aspartate (R01397, EC 2.1.3.2). Catalysed by aspartate carbamoyltransferase catalytic subunit: pyrB (MAL08_03865).
3. N-Carbamoyl-L-aspartate <=> (S)-Dihydroorotate. (S)-Dihydroorotate + H2O <=> N-Carbamoyl-L-aspartate (R01993, EC 3.5.2.3). Catalysed by dihydroorotase: MAL08_02450.
4. (S)-Dihydroorotate <=> Orotate. (S)-Dihydroorotate + Quinone <=> Orotate + Hydroquinone (R01868, EC 1.3.5.2). Catalysed by dihydroorotate dehydrogenase: MAL08_17425.
5. Orotate + 5-Phospho-alpha-D-ribose 1-diphosphate <=> Orotidine 5'-phosphate. Orotidine 5'-phosphate + Diphosphate <=> Orotate + 5-Phospho-alpha-D-ribose 1-diphosphate (R01870, EC 2.4.2.10). Catalysed by orotate phosphoribosyltransferase: pyrE (MAL08_12845).
6. Orotidine 5'-phosphate => UMP. Orotidine 5'-phosphate <=> UMP + CO2 (R00965, EC 4.1.1.23). Catalysed by orotidine-5'-phosphate decarboxylase: pyrF (MAL08_19200).

[Pyrimidine deoxyribonucleotide biosynthesis, UDP => dTTP (module M00938, partly present)]
1. UDP => dUDP. dUDP + Thioredoxin disulfide + H2O <=> Thioredoxin + UDP (R02018, EC 1.17.4.1). Catalysed by ribonucleoside-diphosphate reductase alpha chain: MAL08_10135.
2. dUDP <=> dUTP. ATP + dUDP <=> ADP + dUTP (R02331, EC 2.7.4.6). Catalysed by nucleoside-diphosphate kinase: MAL08_16890.
3. dUTP => dUMP. dUTP + H2O <=> dUMP + Diphosphate (R02100, EC 3.6.1.23). Catalysed by dUTP diphosphatase: dut (MAL08_05370).
4. dUMP => dTMP. Reaction R02101 or R06613. No gene is listed for this step.
5. dTMP => dTDP. ATP + dTMP <=> ADP + dTDP (R02094, EC 2.7.4.9). Catalysed by dTMP kinase: tmk (MAL08_14130).
6. dTDP <=> dTTP. ATP + dTDP <=> ADP + dTTP (R02093, EC 2.7.4.6). Catalysed by nucleoside-diphosphate kinase: MAL08_16890.

[Deoxyribonucleotide biosynthesis, ADP/GDP/CDP/UDP => dATP/dGTP/dCTP/dUTP (module M00053, partly present)]
1. ADP => dADP. dADP + Thioredoxin disulfide + H2O <=> Thioredoxin + ADP (R02017, EC 1.17.4.1). Catalysed by ribonucleoside-diphosphate reductase alpha chain: MAL08_10135.
2. dADP => dATP. ATP + dADP <=> ADP + dATP (R01137, EC 2.7.4.6). Catalysed by nucleoside-diphosphate kinase: MAL08_16890.
3. New starting compound: GDP => dGDP. dGDP + Thioredoxin disulfide + H2O <=> GDP + Thioredoxin (R02019, EC 1.17.4.1). Catalysed by ribonucleoside-diphosphate reductase alpha chain: MAL08_10135.
4. dGDP => dGTP. ATP + dGDP <=> ADP + dGTP (R01857, EC 2.7.4.6). Catalysed by nucleoside-diphosphate kinase: MAL08_16890.
5. New starting compound: CDP => dCDP. dCDP + Thioredoxin disulfide + H2O <=> Thioredoxin + CDP (R02024, EC 1.17.4.1). Catalysed by ribonucleoside-diphosphate reductase alpha chain: MAL08_10135.
6. dCDP <=> dCTP. ATP + dCDP <=> ADP + dCTP (R02326, EC 2.7.4.6). Catalysed by nucleoside-diphosphate kinase: MAL08_16890.
7. New starting compound: UDP => dUDP. Reaction R02018 (MAL08_10135), as in step 1 of module M00938.
8. dUDP <=> dUTP. Reaction R02331 (MAL08_16890), as in step 2 of module M00938.

[Further reactions]
* UMP => Uridine. UMP + H2O <=> Uridine + Orthophosphate (R00963, EC 3.1.3.5). Catalysed by 5'/3'-nucleotidase: surE (MAL08_15780).
* Uridine <=> Uracil. Uridine + Orthophosphate <=> Uracil + alpha-D-Ribose 1-phosphate (R01876, EC 2.4.2.2). Catalysed by purine/pyrimidine-nucleoside phosphorylase: MAL08_04315.
* dUMP => dUDP. ATP + dUMP <=> ADP + dUDP (R02098, EC 2.7.4.9). Catalysed by dTMP kinase: tmk.
* dUMP => Deoxyuridine. dUMP + H2O <=> Deoxyuridine + Orthophosphate (R02102, EC 3.1.3.5). Catalysed by 5'/3'-nucleotidase: surE.
* dTMP => Thymidine. dTMP + H2O <=> Thymidine + Orthophosphate (R01569, EC 3.1.3.5). Catalysed by 5'/3'-nucleotidase: surE.
* Thymidine <=> Thymine + 2-Deoxy-D-ribose 1-phosphate. Thymidine + Orthophosphate <=> Thymine + 2-Deoxy-D-ribose 1-phosphate (R01570, EC 2.4.2.2). Catalysed by purine/pyrimidine-nucleoside phosphorylase: MAL08_04315.
* dTTP => dTMP. dTTP + H2O <=> dTMP + Diphosphate (R11323, EC 3.6.1.9, 3.6.1.-). Catalysed by nucleoside triphosphate diphosphatase: mazG (MAL08_16475); nucleoside triphosphate pyrophosphatase: MAL08_00085.
* UTP => UMP. UTP + H2O <=> UMP + Diphosphate (R00662, EC 3.6.1.9, 3.6.1.-). Catalysed by nucleoside triphosphate diphosphatase: mazG; nucleoside triphosphate pyrophosphatase: MAL08_00085.
* CTP => CMP. CTP + H2O <=> CMP + Diphosphate (R00515, EC 3.6.1.9, 3.6.1.-). Catalysed by nucleoside triphosphate diphosphatase: mazG; nucleoside triphosphate pyrophosphatase: MAL08_00085.
* Cytosine => Uracil. Cytosine + H2O <=> Uracil + Ammonia (R00974, EC 3.5.4.1). Catalysed by cytosine/creatinine deaminase: MAL08_17595.
* Cytosine <=> Cytidine. Cytidine + Orthophosphate <=> Cytosine + alpha-D-Ribose 1-phosphate (R02296, EC 2.4.2.2). Catalysed by purine/pyrimidine-nucleoside phosphorylase: MAL08_04315.
* CMP => Cytidine. CMP + H2O <=> Cytidine + Orthophosphate (R00511, EC 3.1.3.5). Catalysed by 5'/3'-nucleotidase: surE.
* CMP <=> CDP. ATP + CMP <=> ADP + CDP (R00512, EC 2.7.4.25). Catalysed by CMP/dCMP kinase: cmk (MAL08_06140).
* dCMP => Deoxycytidine. dCMP + H2O <=> Deoxycytidine + Orthophosphate (R01664, EC 3.1.3.5). Catalysed by 5'/3'-nucleotidase: surE.
* dCMP <=> dCDP. ATP + dCMP <=> ADP + dCDP (R01665, EC 2.7.4.25). Catalysed by CMP/dCMP kinase: cmk.
* 2'-Deoxy-5-hydroxymethylcytidine-5'-diphosphate => 2'-Deoxy-5-hydroxymethylcytidine-5'-triphosphate. 2'-Deoxy-5-hydroxymethylcytidine-5'-diphosphate + ATP <=> 2'-Deoxy-5-hydroxymethylcytidine-5'-triphosphate + ADP (R00139, EC 2.7.4.6). Catalysed by nucleoside-diphosphate kinase: MAL08_16890.
* dCTP => dUTP. dCTP + H2O <=> dUTP + Ammonia (R02325, EC 3.5.4.13). Catalysed by dCTP deaminase: dcd (MAL08_00345).
* 5-Methylcytosine => Thymine. 5-Methylcytosine + H2O <=> Thymine + Ammonia (R01411, EC 3.5.4.1). Catalysed by cytosine/creatinine deaminase: MAL08_17595.
* 3'-UMP => Uridine. 3'-UMP + H2O <=> Uridine + Orthophosphate (R01877, EC 3.1.3.6). Catalysed by 5'/3'-nucleotidase: surE.
* 3'-CMP => Cytidine. 3'-CMP + H2O <=> Cytidine + Orthophosphate (R02370, EC 3.1.3.6). Catalysed by 5'/3'-nucleotidase: surE.

[Modules complete in this genome]
* Pyrimidine ribonucleotide biosynthesis, UMP => UDP/UTP,CDP/CTP (M00052)
